Organism: Hyphopichia burtonii NRRL Y-1933. Proteins placed by automatic annotation (unreviewed entries).

Sub-pathway: (R)-lactate from methylglyoxal
Step 1 of 2: lactoylglutathione lyase (EC 4.4.1.5). Genes: HYPBUDRAFT_161701 (A0A1E4RLZ3)
  (R)-S-lactoylglutathione = methylglyoxal + glutathione [RHEA:19069]
Step 2 of 2: hydroxyacylglutathione hydrolase (EC 3.1.2.6). Genes: HYPBUDRAFT_152757 (A0A1E4RLK5)
  an S-(2-hydroxyacyl)glutathione + H2O = a 2-hydroxy carboxylate + glutathione + H(+) [RHEA:21864]

Pathway: methylglyoxal degradation (secondary metabolite metabolism) in Hyphopichia burtonii NRRL Y-1933.
